One subsystem of EMBL GEMs Sphingobacterium psychroaquaticum DSM 22418, a genome-scale metabolic model of Sphingobacterium psychroaquaticum DSM 22418: 3 reactions and 2 genes.
The model file names no subsystems; reactions are grouped by the subsystem or pathway that their identifiers have in BiGG, VMH, KEGG or MetaCyc, so a group may be only a fragment of its pathway.

- H2O + Nicotinamide adenine dinucleotide + Propanal -> 2 H+ + Nicotinamide adenine dinucleotide - reduced + Propionate (n-C3:0) in the cytosol. Aldehyde dehydrogenase  propanal  NAD, encoded by WP_085473878.1.
- H2O + Formamide -> Formate + Ammonium in the cytosol. FORAMD (EC 3.5.1.49), no gene assigned.
- 3 H2O + Alpha L Arabinan -> 3 L-Arabinose in the extracellular space. Alpha N arabinofuranosidase, encoded by WP_085472617.1.

Genes: WP_085473878.1, WP_085472617.1

Subsystem: Carbohydrates and related molecules